Glyoxylate and dicarboxylate metabolism in Sulfitobacter guttiformis KCTC 32187
Subsystem of EMBL GEMs Sulfitobacter guttiformis KCTC 32187, a genome-scale metabolic model of Sulfitobacter guttiformis KCTC 32187. It holds 3 reactions and 4 genes.
The model file names no subsystems; reactions are grouped by the subsystem or pathway that their identifiers have in BiGG, VMH, KEGG or MetaCyc, so a group may be only a fragment of its pathway.

1. Glycolate oxidase (GLYCTO1), EC 1.1.3.15
   Glycolate + O2 => Glyoxylate + Hydrogen peroxide  (cytosol)
   Genes: WP_025063738.1 and WP_025063740.1 and WP_025063741.1

2. Glyoxylate oxidase (GLXO1)
   Glyoxylate + H2O + NAD+ => 2 H+ + NADH + Oxalate  (cytosol)
   Genes: WP_025064265.1

3. Serine-glyoxilate aminotransferase (SPT_syn), EC 2.6.1.45
   Glyoxylate + L-Serine <=> Glycine + Hydroxypyruvate  (cytosol)